Organism: Sisymbrium irio
Source: PlantRegMap
Method: promoter motif matches that lie in conserved elements or pass the FunTFBS conservation filter

Targets with a functional binding site (FunTFBS) (13):
676727650 676729486 676731394 676731396 676737994 676738496 676741504 676759792 676760724 676762622 676765082 676765084 676783848

Targets with a motif in a conserved element (133):
676707850 676708386 676708804 676708848 676711026 676712358 676712664 676712712 676712732 676713194 676713206 676713978 676716508 676716648 676718160 676718960 676720712 676720756 676720878 676720966 676720980 676721634 676721700 676722142 676723494
676723660 676724326 676725090 676725372 676725540 676725570 676726508 676726968 676727100 676727430 676728270 676728538 676729314 676730650 676731214 676732520 676734556 676734558 676734588 676734678 676734932 676735046 676735546 676735590 676735600
676737060 676737720 676738420 676738896 676743020 676743384 676743944 676743980 676744166 676745984 676747776 676748124 676748296 676748322 676749340 676749576 676749640 676749808 676749924 676751292 676751686 676752150 676752904 676753220 676753312
676753328 676753682 676754026 676754274 676754816 676755000 676756004 676756698 676757288 676757406 676757432 676758514 676759682 676759914 676760014 676760566 676761336 676762526 676762684 676765106 676765108 676765184 676766198 676768594 676769318
676770578 676770890 676772292 676772314 676772428 676773828 676775212 676776034 676776566 676776616 676776720 676776942 676780668 676780690 676781334 676781422 676781722 676783496 676783820 676784498 676784594 676785420 676786184 676788144 676788882
676789260 676789644 676789646 676790010 676791444 676792308 676794160 676795030

Regulon: 676776344 targets
